Pathway: Lysine degradation - Clostridium sp. AWRP
KEGG pathway clos00310
Organism: Clostridium sp. AWRP (Prokaryotes > Bacteria > Clostridia > Clostridium)
Projected from a reference pathway through KEGG orthologs, so not all of it need apply to this organism.
Class: Metabolism > Amino acid metabolism

## Reactions
5-Aminopentanoate <=> 5-Oxopentanoate. 5-Aminopentanoate + 2-Oxoglutarate <=> 5-Oxopentanoate + L-Glutamate (R02274, EC 2.6.1.48). Catalysed by 4-aminobutyrate aminotransferase / (S)-3-amino-2-methylpropionate transaminase / 5-aminovalerate transaminase: DMR38_10465.
Acetoacetyl-CoA => Acetyl-CoA. 2 Acetyl-CoA <=> CoA + Acetoacetyl-CoA (R00238, EC 2.3.1.9). Catalysed by acetyl-CoA C-acetyltransferase: DMR38_14755.
L-Lysine <=> D-Lysine (R00460, EC 5.1.1.10). Catalysed by amino-acid racemase: DMR38_14940.
Enzyme N6-(dihydrolipoyl)lysine => Enzyme N6-(lipoyl)lysine. Enzyme N6-(dihydrolipoyl)lysine + NAD+ <=> Enzyme N6-(lipoyl)lysine + NADH + H+ (R07618, EC 1.8.1.4). Catalysed by dihydrolipoyl dehydrogenase: lpdA (DMR38_18745).
L-Lysine <=> (3S)-3,6-Diaminohexanoate (R00461, EC 5.4.3.2). Catalysed by lysine 2,3-aminomutase: ablA (DMR38_14950), ablA (DMR38_19195).
